RNA processing > pre-mRNA splicing > U12-type-intron-specific minor spliceosome > splicing factor (RGH3)
Carica papaya, MapMan bin assignment (PLAZA 5.0)

Identifier: 16.2.4.3
Parent bin: RNA processing > pre-mRNA splicing > U12-type-intron-specific minor spliceosome

Genes assigned to this bin (1):
- Cpa.g.sc173.41
